AGORA2 Megamonas funiformis YIT 11815: Ubiquinone and other terpenoid-quinone biosynthesis
Organism: Megamonas funiformis YIT 11815
7 reactions and 9 genes.
Reactions are grouped by the subsystem they have in other AGORA2 strains.

- chorismate → 3-[(1-Carboxyvinyl)oxy]benzoate + H2O in the cytoplasm. Chorismate dehydratase, encoded by 742816.3.1555.peg.
- 3-[(1-Carboxyvinyl)oxy]benzoate + S-Adenosyl-L-methionine + H2O → 6-Amino-6-deoxyfutalosine + Bicarbonate + L-methionine in the cytoplasm. Aminodeoxyfutalosine synthase, encoded by 742816.3.658.peg or 742816.3.659.peg.
- 2-Octaprenyl-3-methyl-5-hydroxy-6-methoxy-1,4-benzoquinol + S-Adenosyl-L-methionine → S-Adenosyl-L-homocysteine + H+ + Ubiquinol-8 in the cytoplasm. 3-Dimethylubiquinonol 3-methyltransferase (EC 2.1.1.64), encoded by 742816.3.peg.1177.
- S-Adenosyl-L-methionine + Dehypoxanthine futalosinate → Cyclic dehypoxanthine futalosine + 5-Deoxyadenosine + H+ + L-methionine in the cytoplasm. Dehypoxanthine futalosine:S-adenosyl-L-methionine oxidoreductase (cyclizing), encoded by 742816.3.660.peg.
- Cyclic dehypoxanthine futalosine → 1,4-dihydroxy-6-naphthoate + D-Glyceraldehyde in the cytoplasm. 1,4-dihydroxy-6-naphthoate synthase (predicted reaction), encoded by 742816.3.661.peg.
- 1,4-dihydroxy-6-naphthoate + H+ + all-trans-Octaprenyl diphosphate → 2-Demethylmenaquinol 8 + CO2 + Diphosphate in the cytoplasm. 1,4-dihydroxy-6-naphthoate octaprenyltransferase (predicted reaction), encoded by 742816.3.1283.peg or 742816.3.1284.peg.
- 2-Octaprenylphenol + 0.5 O2 → 2-Octaprenyl-6-hydroxyphenol in the cytoplasm. 2-Octaprenylphenol hydroxylase, encoded by 742816.3.peg.1405.

Genes: 742816.3.658.peg, 742816.3.659.peg, 742816.3.1555.peg, 742816.3.1283.peg, 742816.3.1284.peg, 742816.3.661.peg, 742816.3.peg.1177, 742816.3.660.peg, 742816.3.peg.1405